Organism: Rattus norvegicus
Source: TargetScanHuman 8.0
Method: default predictions from seed matches in 3' UTRs; a lower score predicts stronger repression; sites lie in this species' sequence aligned to the human 3' UTR, and genes are matched by the human symbol

Cumulative weighted context++ score -0.4 or lower (7):
Cyb5d1, Kif3b, Nudt18, P2rx6, Psmb5, Septin7, SETD8

Score from -0.4 to -0.2 (10):
- Atp2b2 (ATPase plasma membrane Ca2+ transporting 2)
- Bcas3 (BCAS3, microtubule associated cell migration factor)
- Etnk2 (ethanolamine kinase 2)
- Las1l (LAS1-like, ribosome biogenesis factor)
- Mtss2 (MTSS I-BAR domain containing 2)
- Pkd1 (polycystin 1, transient receptor potential channel interacting)
- Rab37 (RAB37, member RAS oncogene family)
- Rims4 (regulating synaptic membrane exocytosis 4)
- Wnt7a (Wnt family member 7A)
- Zc3h4 (zinc finger CCCH-type containing 4)

Score weaker than -0.2, or not scored (3):
- Cisd1 (CDGSH iron sulfur domain 1)
- Dlk1 (delta like non-canonical Notch ligand 1)
- Fmnl3 (formin-like 3)

microRNA family: miR-127-3p (seed CGGAUCC)
Members: rno-miR-127-3p UCGGAUCCGUCUGAGCUUGGCU
